Fructose and mannose metabolism - Thioclava nitratireducens
KEGG pathway thw00051
Organism: Thioclava nitratireducens (Prokaryotes > Bacteria > Alphaproteobacteria > Thioclava)
Projected from a reference pathway through KEGG orthologs, so not all of it need apply to this organism.
Class: Metabolism > Carbohydrate metabolism

## GDP-Man biosynthesis, Fru-6P => GDP-Man (module M01000, complete in this genome)
1) D-Fructose 6-phosphate <=> D-Mannose 6-phosphate. D-Mannose 6-phosphate <=> D-Fructose 6-phosphate (R00772, EC 5.3.1.8). Catalysed by mannose-1-phosphate guanylyltransferase / mannose-6-phosphate isomerase: BMG03_04700, BMG03_10315, BMG03_12910.
2) D-Mannose 6-phosphate <=> D-Mannose 1-phosphate (R01818, EC 5.4.2.8). Catalysed by phosphomannomutase: BMG03_18050.
3) D-Mannose 1-phosphate => GDP-mannose. GTP + D-Mannose 1-phosphate <=> Diphosphate + GDP-mannose (R00885, EC 2.7.7.13). Catalysed by mannose-1-phosphate guanylyltransferase / mannose-6-phosphate isomerase: BMG03_04700, BMG03_10315, BMG03_12910.

## Further reactions
- D-Fructose => D-Fructose 6-phosphate. ATP + D-Fructose <=> ADP + D-Fructose 6-phosphate (R00760, EC 2.7.1.4). Catalysed by fructokinase: BMG03_06775.
- D-Fructose 6-phosphate => D-Fructose 1,6-bisphosphate. ATP + D-Fructose 6-phosphate <=> ADP + D-Fructose 1,6-bisphosphate (R00756, EC 2.7.1.11). Catalysed by 6-phosphofructokinase 2: BMG03_06925.
- D-Fructose 1,6-bisphosphate => D-Fructose 6-phosphate. D-Fructose 1,6-bisphosphate + H2O <=> D-Fructose 6-phosphate + Orthophosphate (R00762, EC 3.1.3.11). Catalysed by fructose-1,6-bisphosphatase I: BMG03_00140, BMG03_06555, BMG03_10870; fructose-1,6-bisphosphatase II / sedoheptulose-1,7-bisphosphatase: BMG03_06960.
- D-Fructose 1,6-bisphosphate <=> D-Glyceraldehyde 3-phosphate. D-Fructose 1,6-bisphosphate <=> Glycerone phosphate + D-Glyceraldehyde 3-phosphate (R01068, EC 4.1.2.13). Catalysed by fructose-bisphosphate aldolase, class I: BMG03_12010; fructose-bisphosphate aldolase, class II: BMG03_00135, BMG03_10890.
- D-Glyceraldehyde 3-phosphate <=> Glycerone phosphate (R01015, EC 5.3.1.1). Catalysed by triosephosphate isomerase (TIM): BMG03_08705.
- D-Fructose 1-phosphate <=> Glycerone phosphate + D-Glyceraldehyde (R02568, EC 4.1.2.13). Catalysed by fructose-bisphosphate aldolase, class I: BMG03_12010; fructose-bisphosphate aldolase, class II: BMG03_00135, BMG03_10890.
- D-Mannose => D-Mannose 6-phosphate. Protein N(pi)-phospho-L-histidine + D-Mannose <=> Protein histidine + D-Mannose 6-phosphate (R02630, EC 2.7.1.191). Catalysed by mannose PTS system EIIA component: BMG03_18385.
- GDP-mannose => GDP-D-mannuronate. GDP-mannose + H2O + 2 NAD+ <=> GDP-D-mannuronate + 2 NADH + 2 H+ (R00880, EC 1.1.1.132). Catalysed by GDP-mannose 6-dehydrogenase: BMG03_12925.
- GDP-D-mannuronate => (beta-D-Mannuronate)n. GDP-D-mannuronate + (beta-D-Mannuronate)n <=> (beta-D-Mannuronate)n + GDP (R08692, EC 2.4.1.33). Catalysed by mannuronan synthase: BMG03_12920.
- (Alginate)n <=> Oligouronide with 4-deoxy-alpha-L-erythro-hex-4-enopyranuronosyl group (R03706, EC 4.2.2.3). Catalysed by poly(beta-D-mannuronate) lyase: BMG03_12870.
- D-Sorbitol <=> D-Fructose. D-Sorbitol + NAD+ <=> D-Fructose + NADH + H+ (R00875, EC 1.1.1.-). Catalysed by galactitol 2-dehydrogenase / sorbitol dehydrogenase: BMG03_08975.
- L-Fucose => L-Fucono-1,5-lactone. L-Fucose + NAD+ <=> L-Fucono-1,5-lactone + NADH + H+ (R08926, EC 1.1.1.122). Catalysed by D-threo-aldose 1-dehydrogenase: BMG03_13405.
- Mannitol <=> D-Fructose. Mannitol + NAD+ <=> D-Fructose + NADH + H+ (R00868, EC 1.1.1.67). Catalysed by mannitol 2-dehydrogenase: BMG03_08970.

## Modules complete in this genome
- GDP-Man biosynthesis, Fru-6P => GDP-Man (M01000)
